Glycine and Serine Metabolism in Crenobacter luteus CN10
Subsystem of EMBL GEMs Crenobacter luteus CN10, a genome-scale metabolic model of Crenobacter luteus CN10. It holds 9 reactions and 11 genes.
The model file names no subsystems; reactions are grouped by the subsystem or pathway that their identifiers have in BiGG, VMH, KEGG or MetaCyc, so a group may be only a fragment of its pathway.

reaction | equation | compartment | EC | gene rule | PMID
Glycerate kinase | ATP + (R)-Glycerate => D-Glycerate 2-phosphate + ADP + H+ | cytosol | 2.7.1.31 | WP_066611332.1 | -
Phosphoglycerate dehydrogenase | 3-Phospho-D-glycerate + NAD+ => 3-Phosphohydroxypyruvate + H+ + NADH | cytosol | 1.1.1.95 | - | -
Phosphoserine transaminase | 3-Phosphohydroxypyruvate + L-Glutamate => 2-Oxoglutarate + O-Phospho-L-serine | cytosol | 2.6.1.52 | WP_066610369.1 | -
Phosphoserine phosphatase (L-serine) | H2O + O-Phospho-L-serine => Phosphate + L-Serine | cytosol | 3.1.3.3 | WP_066612372.1 or WP_066613366.1 | -
Glycine hydroxymethyltransferase, reversible | L-Serine + 5,6,7,8-Tetrahydrofolate <=> Glycine + H2O + 5,10-Methylenetetrahydrofolate | cytosol | 2.1.2.1 | WP_066611770.1 | -
Glycine C-acetyltransferase | Acetyl-CoA + Glycine <=> L-2-Amino-3-oxobutanoate + CoA | cytosol | 2.3.1.37 | WP_066612333.1 | -
L-serine deaminase | L-Serine => Ammonium + Pyruvate | cytosol | 4.3.1.19 | WP_066611771.1 or WP_066612667.1 or WP_066614579.1 | -
D-serine deaminase | D-Serine => Ammonium + Pyruvate | cytosol | 4.3.1.18 | WP_066611541.1 | -
L-threonine dehydrogenase | NAD+ + L-Threonine => L-2-Amino-3-oxobutanoate + H+ + NADH | cytosol | 1.1.1.103 | WP_066612338.1 | -